Coenzyme metabolism
Tarenaya hassleriana, MapMan bin assignment (PLAZA 5.0)

Identifier: 7
Child terms with annotated genes: Coenzyme metabolism > molybdenum cofactor biosynthesis (7); Coenzyme metabolism > FMN/FAD biosynthesis (16); Coenzyme metabolism > iron-sulfur cluster assembly machinery (48); Coenzyme metabolism > tetrapyrrol biosynthesis (25); Coenzyme metabolism > chlorophyll metabolism (34); Coenzyme metabolism > phylloquinone biosynthesis (11); Coenzyme metabolism > lipoic acid biosynthesis (3); Coenzyme metabolism > thiamine pyrophosphate biosynthesis (5); Coenzyme metabolism > S-adenosyl methionine (SAM) cycle (11); Coenzyme metabolism > coenzyme A biosynthesis (10); Coenzyme metabolism > tetrahydrofolate metabolism (24); Coenzyme metabolism > biotin biosynthesis (3); Coenzyme metabolism > pyridoxalphosphate biosynthesis (6); Coenzyme metabolism > prenylquinone biosynthesis (22); Coenzyme metabolism > NAD/NADP biosynthesis (13)

Coenzyme metabolism > molybdenum cofactor biosynthesis (7):
THA.LOC104815816, THA.LOC104817676, THA.LOC104799590, THA.LOC104815880, THA.LOC104813432, THA.LOC104808404, THA.LOC104812356

Coenzyme metabolism > FMN/FAD biosynthesis (16):
THA.LOC104800739, THA.LOC104801872, THA.LOC104802349, THA.LOC104802583, THA.LOC104803506, THA.LOC104804375, THA.LOC104806390, THA.LOC104810798, THA.LOC104812699, THA.LOC104812937, THA.LOC104813550, THA.LOC104814486, THA.LOC104818378, THA.LOC104818446, THA.LOC104824477, THA.LOC104824701

Coenzyme metabolism > iron-sulfur cluster assembly machinery (48):
THA.LOC104806805, THA.LOC104809828, THA.LOC104816479, THA.LOC104820980, THA.LOC104801321, THA.LOC104825552, THA.LOC104820751, THA.LOC104823133, THA.LOC104823665, THA.LOC104816877, THA.LOC104804331, THA.LOC104814434, THA.LOC104799745, THA.LOC104806319, THA.LOC104808749, THA.LOC104807962, THA.LOC104812344, THA.LOC104799819, THA.LOC104802902, THA.LOC104817786, THA.LOC104816391, THA.LOC104825832, THA.LOC104813459, THA.LOC104801311, THA.LOC104798404,
THA.LOC104809620, THA.LOC104802853, THA.LOC104799066, THA.LOC104817723, THA.LOC104820947, THA.LOC104816627, THA.LOC104811505, THA.LOC104812982, THA.LOC104812897, THA.LOC104799431, THA.LOC104813092, THA.LOC104819154, THA.LOC104821912, THA.LOC104817910, THA.LOC104816734, THA.LOC104818466, THA.LOC104802387, THA.LOC104824992, THA.LOC104804183, THA.LOC104816954, THA.LOC104817643, THA.LOC104807660, THA.LOC104826743

Coenzyme metabolism > tetrapyrrol biosynthesis (25):
- THA.LOC104808987
- THA.LOC104800058
- THA.LOC104815952
- THA.LOC104800860
- THA.LOC104819375
- THA.LOC104816785
- THA.LOC104819056
- THA.LOC104818177
- THA.LOC104826018
- THA.LOC104815277
- THA.LOC104819475
- THA.LOC104815572
- THA.LOC104813147
- THA.LOC104807109
- THA.LOC104818195
- THA.LOC104820135
- THA.LOC104817926
- THA.LOC104803195
- THA.LOC104825927
- THA.LOC104799118
- THA.LOC104801894
- THA.LOC104803685
- THA.LOC104822665
- THA.LOC104823688
- THA.LOC104799173

Coenzyme metabolism > chlorophyll metabolism (34):
- THA.LOC104798329
- THA.LOC104799920
- THA.LOC104800953
- THA.LOC104801056
- THA.LOC104801180
- THA.LOC104801615
- THA.LOC104801988
- THA.LOC104802307
- THA.LOC104802726
- THA.LOC104803235
- THA.LOC104803695
- THA.LOC104805975
- THA.LOC104806148
- THA.LOC104806358
- THA.LOC104807582
- THA.LOC104807951
- THA.LOC104808765
- THA.LOC104809827
- THA.LOC104810883
- THA.LOC104811559
- THA.LOC104813011
- THA.LOC104813881
- THA.LOC104814157
- THA.LOC104814243
- THA.LOC104816482
- THA.LOC104817365
- THA.LOC104819108
- THA.LOC104821319
- THA.LOC104823867
- THA.LOC104824384
- THA.LOC104826486
- THA.LOC104827239
- THA.LOC104827316
- THA.LOC104827431

Coenzyme metabolism > phylloquinone biosynthesis (11):
THA.LOC104799883 THA.LOC104802684 THA.LOC104812556 THA.LOC104813869 THA.LOC104813995 THA.LOC104814347 THA.LOC104818933 THA.LOC104819418 THA.LOC104821814 THA.LOC104821983 THA.LOC104822157

Coenzyme metabolism > lipoic acid biosynthesis (3):
- THA.LOC104803396
- THA.LOC104801054
- THA.LOC104804071

Coenzyme metabolism > thiamine pyrophosphate biosynthesis (5):
- THA.LOC104806870
- THA.LOC104808732
- THA.LOC104817652
- THA.LOC104823789
- THA.LOC104825974

Coenzyme metabolism > S-adenosyl methionine (SAM) cycle (11):
THA.LOC104817440, THA.LOC104802127, THA.LOC104826917, THA.LOC104816353, THA.LOC104825929, THA.LOC104808692, THA.LOC104805216, THA.LOC104827655, THA.LOC104822224, THA.LOC104804797, THA.LOC104802614

Coenzyme metabolism > coenzyme A biosynthesis (10):
- THA.LOC104813137
- THA.LOC104804237
- THA.LOC104809842
- THA.LOC104824552
- THA.LOC104820352
- THA.LOC104812168
- THA.LOC104817317
- THA.LOC104815283
- THA.LOC104802678
- THA.LOC104807464

Coenzyme metabolism > tetrahydrofolate metabolism (24):
- THA.LOC104802525
- THA.LOC104803355
- THA.LOC104804412
- THA.LOC104804977
- THA.LOC104805878
- THA.LOC104806321
- THA.LOC104806618
- THA.LOC104807303
- THA.LOC104809878
- THA.LOC104810664
- THA.LOC104813180
- THA.LOC104813997
- THA.LOC104815058
- THA.LOC104816401
- THA.LOC104818979
- THA.LOC104819616
- THA.LOC104820721
- THA.LOC104821971
- THA.LOC104821999
- THA.LOC104822486
- THA.LOC104824300
- THA.LOC104824813
- THA.LOC104826751
- THA.LOC104826798

Coenzyme metabolism > biotin biosynthesis (3):
THA.LOC104803617 THA.LOC104811804 THA.LOC104817066

Coenzyme metabolism > pyridoxalphosphate biosynthesis (6):
THA.LOC104814830 THA.LOC104810521 THA.LOC104827052 THA.LOC104816195 THA.LOC104822414 THA.LOC104823297

Coenzyme metabolism > prenylquinone biosynthesis (22):
THA.LOC104799273, THA.LOC104800821, THA.LOC104801966, THA.LOC104802911, THA.LOC104804929, THA.LOC104805201, THA.LOC104810419, THA.LOC104812299, THA.LOC104813987, THA.LOC104814312, THA.LOC104814817, THA.LOC104815164, THA.LOC104815688, THA.LOC104815912, THA.LOC104817929, THA.LOC104820661, THA.LOC104820662, THA.LOC104820663, THA.LOC104821613, THA.LOC104821776, THA.LOC104822586, THA.LOC104823034

Coenzyme metabolism > NAD/NADP biosynthesis (13):
- THA.LOC104800233
- THA.LOC104800852
- THA.LOC104805057
- THA.LOC104808088
- THA.LOC104810241
- THA.LOC104811668
- THA.LOC104813991
- THA.LOC104817912
- THA.LOC104818584
- THA.LOC104819846
- THA.LOC104821074
- THA.LOC104823616
- THA.LOC104824992
